# Cellular respiration > tricarboxylic acid cycle > isocitrate dehydrogenase heterodimer

Organism: Triticum dicoccoides
Source: MapMan bin assignment (PLAZA 5.0)

Cellular respiration > tricarboxylic acid cycle > isocitrate dehydrogenase heterodimer > catalytic component (4):
LOC119352388, TRIDC6AG029810, TRIDC6BG036560, LOC119368852

Cellular respiration > tricarboxylic acid cycle > isocitrate dehydrogenase heterodimer > regulatory component (4):
- LOC119322385 (isocitrate dehydrogenase [NAD] regulatory subunit 1, mitochondrial-like)
- TRIDC6AG032470
- TRIDC2AG049220
- TRIDC2BG051740

Identifier: 2.3.3
Parent bin: Cellular respiration > tricarboxylic acid cycle
Child terms with annotated genes: Cellular respiration > tricarboxylic acid cycle > isocitrate dehydrogenase heterodimer > catalytic component (4); Cellular respiration > tricarboxylic acid cycle > isocitrate dehydrogenase heterodimer > regulatory component (4)
